Path2Models BMID000000140652: Lysine degradation
Organism: Dickeya zeae (strain Ech1591)
12 reactions and 11 genes.
The model assigns no subsystems; reactions are grouped by the KEGG pathway of their KEGG reaction, so a group may be only a fragment of its pathway. Arrows are two-way because the pipeline did not curate directions.

1. (S)-3-Hydroxybutanoyl-CoA:NAD+ oxidoreductase (MNXR2899_i), EC 1.1.1.157, 1.1.1.211, 1.1.1.35
   H(+) + NADH(2-) + acetoacetyl-CoA(4-) <-> (S)-3-hydroxybutanoyl-CoA(4-) + NAD(+)  (intracellular)
   Genes: fadJ or fadB

2. (S)-3-Hydroxybutanoyl-CoA hydro-lyase (MNXR1863_i), EC 4.2.1.-, 4.2.1.116, 4.2.1.17, 4.2.1.55
   H2O + crotonoyl-CoA(4-) <-> (S)-3-hydroxybutanoyl-CoA(4-)  (intracellular)
   Genes: fadJ or fadB or MetaCyc_GJ85_223_MONOMER or MetaCyc_GJ85_3344_MONOMER

3. Butanoyl-CoA:(acceptor) 2,3-oxidoreductase (MNXR410_i), EC 1.3.1.44, 1.3.8.1, 1.3.99.2
   H(+) + NADH(2-) + crotonoyl-CoA(4-) <-> butanoyl-CoA + NAD(+)  (intracellular)
   Genes: fadE

4. L-erythro-3,5-diaminohexanoate:NAD+ oxidoreductase (deaminating) (MNXR7279_i), EC 1.4.1.11, 1.4.1.-
   H(+) + NADH(2-) + NH4(+) + (5S)-5-amino-3-oxohexanoic acid zwitterion <-> (3S,5S)-3,5-diammoniohexanoate + H2O + NAD(+)  (intracellular)

5. (3S)-3,6-Diaminohexanoate 5,6-aminomutase (MNXR6765_i), EC 5.4.3.3
   (3S)-3,6-diammoniohexanoate <-> (3S,5S)-3,5-diammoniohexanoate  (intracellular)

6. D-Lysine:2-oxocarboxylate aminotransferase (MNXR15177_i), EC 2.6.1.21
   a 2-oxocarboxylate + D-lysinium(1+) <-> a D-amino acid + 6-amino-2-oxohexanoic acid zwitterion  (intracellular)
   Genes: DD1591_RS06505 or DD1591_RS13825

7. 2-Oxoadipate:lipoamde 2-oxidoreductase(decarboxylating and acceptor-succinylating) (MNXR48472_i), EC 1.2.4.2
   2 H(+) + 2-oxoadipate(2-) + Enzyme N6-(lipoyl)lysine <-> CO(2) + [Dihydrolipoyllysine-residue succinyltransferase] S-glutaryldihydrolipoyllysine  (intracellular)
   Genes: sucA

8. Glutaryl-CoA:dihydrolipoamide S-succinyltransferase (MNXR15077_i), EC 2.3.1.61
   dihydrolipoylprotein + glutaryl-CoA(5-) <-> CoA + [Dihydrolipoyllysine-residue succinyltransferase] S-glutaryldihydrolipoyllysine  (intracellular)
   Genes: odhB

9. Acetyl-CoA:N6-hydroxy-L-lysine 6-acetyltransferase (MNXR7738_i), EC 2.3.1.102
   CoA + N(6)-acetyl-N(6)-hydroxy-L-lysine zwitterion <-> acetyl-CoA(4-) + N(6)-hydroxy-L-lysine zwitterion  (intracellular)

10. L-lysine,NADPH:oxygen oxidoreductase (6-hydroxylating) (MNXR6565_i), EC 1.14.13.59
   H2O + N(6)-hydroxy-L-lysine zwitterion + NADP(+) <-> dioxygen + NADPH + L-lysinium(1+)  (intracellular)
   Genes: MetaCyc_GJ85_3736_MONOMER

11. L-Lysine 2,3-aminomutase (MNXR3345_i), EC 5.4.3.2
   L-lysinium(1+) <-> (3S)-3,6-diammoniohexanoate  (intracellular)
   Genes: MetaCyc_GJ85_391_MONOMER

12. L-3-Aminobutyryl-CoA ammonia-lyase (MNXR8615_i), EC 4.3.1.14
   NH4(+) + crotonoyl-CoA(4-) <-> L-3-aminobutanoyl-CoA(3-)  (intracellular)

Genes: fadJ, fadB, MetaCyc_GJ85_223_MONOMER, MetaCyc_GJ85_3344_MONOMER, DD1591_RS06505, DD1591_RS13825, sucA, odhB, fadE, MetaCyc_GJ85_391_MONOMER, MetaCyc_GJ85_3736_MONOMER